Prostanoid ligand receptors

Organism: Canis familiaris
Source: Reactome R-CFA-391908

Inferred computationally, by protein orthology, from the curated human pathway; names of forms and residue numbers follow that pathway's proteins.

Part of: Eicosanoid ligand-binding receptors

Evidence (PubMed): 7938166

Steps (the source gives no order):

Step 1: EP3 receptor can bind PGE2
PGE2 [extracellular region] + PTGER3 [plasma membrane] => PTGER3:PGE2 [plasma membrane]
Where:
  PGE2 = prostaglandin E2(1-)
  PTGER3:PGE2 = complex of PGE2, PTGER3
Evidence (PubMed): 8117308, 7532011, 7883006

Step 2: TP receptor can bind thromboxane
TBXA2R [plasma membrane] + TXA2 [extracellular region] => TBXA2R:TXA2 [plasma membrane]
Where:
  TXA2 = thromboxane A2(1-)
  TBXA2R:TXA2 = complex of TXA2, TBXA2R
Evidence (PubMed): 9152406, 1825698, 19073150
Leads on, in another pathway, to: Activated TP receptor binds G-protein G13 (in Thromboxane signalling through TP receptor); Liganded G12/13-activating GPCRs bind inactive heterotrimeric G-protein G12/13 (in G alpha (12/13) signalling events); Activated TP receptor binds G-proten Gq (in Thromboxane signalling through TP receptor)

Step 3: PTGFR binds PGF2a
PTGFR [plasma membrane] + PGF2a [extracellular region] => PTGFR:PGF2a [plasma membrane]
Where:
  PGF2a = prostaglandin F2alpha(1-)
  PTGFR:PGF2a = complex of PTGFR, PGF2a
Evidence (PubMed): 9462300, 8300593

Step 4: IP receptor can bind prostacyclin
PGI2 [extracellular region] + PTGIR [plasma membrane] => PTGIR:PGI2 [plasma membrane]
Where:
  PGI2 = prostaglandin I2(1-)
  PTGIR:PGI2 = complex of PGI2, PTGIR
Evidence (PubMed): 7532011, 7514139, 7512962, 2474350, 12446735

Step 5: EP1 receptor can bind PGE2
PTGER1 [plasma membrane] + PGE2 [extracellular region] => PTGER1:PGE2 [plasma membrane]
Where:
  PTGER1:PGE2 = complex of PTGER1, PGE2
Evidence (PubMed): 8253813

Step 6: DP2 receptor can bind PGD2
PTGDR2 [plasma membrane] + PGD2 [extracellular region] => PTGDR2:PGD2 [plasma membrane]
Where:
  PGD2 = prostaglandin D2(1-)
  PTGDR2:PGD2 = complex of PTGDR2, PGD2
Evidence (PubMed): 12466225, 10036181

Step 7: EP2 and EP4 receptors can bind PGE2
PTGER4 [plasma membrane] + PGE2 [extracellular region] => PTGER2,PTGER4:PGE2 [plasma membrane]
Where:
  PTGER2,PTGER4:PGE2 = complex of PGE2, PTGER4
Evidence (PubMed): 7532011, 15464062, 8163486, 8078484

Step 8: PTGFR binds PTGFR agonists
PTGFR [plasma membrane] + PTGFR agonists [extracellular region] => PTGFR:PTGFR agonists [plasma membrane]
Where:
  PTGFR agonists = any of LS-181817, PHXA85, NCX-116, tafluprost acid, fluprostenol
  LS-181817 = bimatoprost (free acid form) [Guide to Pharmacology:1959]
  PHXA85 = latanoprost (free acid form) [Guide to Pharmacology:1960]
  NCX-116 = latanoprostene bunod [Guide to Pharmacology:9635]
  tafluprost acid = tafluprost acid [Guide to Pharmacology:7452]
  fluprostenol = fluprostenol [Guide to Pharmacology:1940]
  PTGFR:PTGFR agonists = complex of PTGFR, PTGFR agonists
Evidence (PubMed): 11740958, 28234563, 30614563, 12222762, 10634944, 12519077, 21396362

Step 9: DP1 receptor can bind PGD2
PTGDR [plasma membrane] + PGD2 [extracellular region] => PTGDR:PGD2 [plasma membrane]
Where:
  PTGDR:PGD2 = complex of PTGDR, PGD2
Evidence (PubMed): 7642548, 2171039

Participating genes (8): PTGDR, PTGDR2, PTGER1, PTGER3, PTGER4, PTGFR, PTGIR, TBXA2R